Dimethylallyl diphosphate biosynthesis in Palleronia salina

Class: Isoprenoid biosynthesis. Proteins placed by automatic annotation (unreviewed entries).

Sub-pathway: dimethylallyl diphosphate from (2E)-4-hydroxy-3-methylbutenyl diphosphate
Step 1 of 1: 4-hydroxy-3-methylbut-2-enyl diphosphate reductase (EC 1.17.7.4). Genes: ispH (SAMN04488012_105117, A0A1M6GWG0)
  dimethylallyl diphosphate + 2 oxidized [2Fe-2S]-[ferredoxin] + H2O = (2E)-4-hydroxy-3-methylbut-2-enyl diphosphate + 2 reduced [2Fe-2S]-[ferredoxin] + 2 H(+) [RHEA:24825]
  isopentenyl diphosphate + 2 oxidized [2Fe-2S]-[ferredoxin] + H2O = (2E)-4-hydroxy-3-methylbut-2-enyl diphosphate + 2 reduced [2Fe-2S]-[ferredoxin] + 2 H(+) [RHEA:24488]

Sub-pathway: dimethylallyl diphosphate from isopentenyl diphosphate
Step 1 of 1: isopentenyl-diphosphate Delta-isomerase (EC 5.3.3.2). Genes: idi (SAMN04488012_102296, A0A1M6D8I9)
  isopentenyl diphosphate = dimethylallyl diphosphate [RHEA:23284]
